Generation of precursor metabolites and energy

Organism: Chara braunii
Source: Plant Reactome R-CBA-2961031; GO: generation of precursor metabolites and energy (GO:0006091)

Inferred computationally, by protein orthology, from the curated rice pathway; names of forms and residue numbers follow that pathway's proteins.

Parent pathway: Metabolism and regulation
Sub-pathways:
- Mitochondrial pyruvate metabolism
- TCA cycle (plant)

Genes (sub-pathways included) (14): CBR_g1023, CBR_g11008, CBR_g17566, CBR_g26174, CBR_g26489, CBR_g3058, CBR_g31678, CBR_g32221, CBR_g3306, CBR_g35041, CBR_g38082, CBR_g40253, CBR_g50308, CBR_g776